# Riboflavin metabolism - Peteryoungia desertarenae
KEGG pathway pdes00740
Organism: Peteryoungia desertarenae (Prokaryotes > Bacteria > Alphaproteobacteria > Peteryoungia)
Derived from the reference map by orthology, which does not show that the pathway is active here.
Only part of this genome's gene assignments is listed here.
Class: Metabolism > Metabolism of cofactors and vitamins

Riboflavin biosynthesis, plants and bacteria, GTP => riboflavin/FMN/FAD (module M00125, partly present):
1. GTP => 2,5-Diamino-6-(5-phospho-D-ribosylamino)pyrimidin-4(3H)-one. GTP + 4 H2O <=> Formate + 2,5-Diamino-6-(5-phospho-D-ribosylamino)pyrimidin-4(3H)-one + 2 Orthophosphate (R00425, EC 3.5.4.25). Catalysed by GTP cyclohydrolase II: ribA (FE840_018620); 3,4-dihydroxy 2-butanone 4-phosphate synthase / GTP cyclohydrolase II: ribB (FE840_008820).
2. 2,5-Diamino-6-(5-phospho-D-ribosylamino)pyrimidin-4(3H)-one => 5-Amino-6-(5'-phosphoribosylamino)uracil. 2,5-Diamino-6-(5-phospho-D-ribosylamino)pyrimidin-4(3H)-one + H2O <=> 5-Amino-6-(5'-phosphoribosylamino)uracil + Ammonia (R03459, EC 3.5.4.26). Catalysed by diaminohydroxyphosphoribosylaminopyrimidine deaminase / 5-amino-6-(5-phosphoribosylamino)uracil reductase: ribD (FE840_011165), FE840_018595.
3. 5-Amino-6-(5'-phosphoribosylamino)uracil => 5-Amino-6-(5'-phospho-D-ribitylamino)uracil. 5-Amino-6-(5'-phospho-D-ribitylamino)uracil + NADP+ <=> 5-Amino-6-(5'-phosphoribosylamino)uracil + NADPH + H+ (R03458, EC 1.1.1.193). Catalysed by diaminohydroxyphosphoribosylaminopyrimidine deaminase / 5-amino-6-(5-phosphoribosylamino)uracil reductase: ribD, FE840_018595.
4. 5-Amino-6-(5'-phospho-D-ribitylamino)uracil => 5-Amino-6-(1-D-ribitylamino)uracil. Reaction R07280.
5. New starting compound: D-Ribulose 5-phosphate => L-3,4-Dihydroxybutan-2-one 4-phosphate. D-Ribulose 5-phosphate <=> L-3,4-Dihydroxybutan-2-one 4-phosphate + Formate (R07281, EC 4.1.99.12). Catalysed by 3,4-dihydroxy 2-butanone 4-phosphate synthase: ribB (FE840_007740); 3,4-dihydroxy 2-butanone 4-phosphate synthase / GTP cyclohydrolase II: ribB.
6. 5-Amino-6-(1-D-ribitylamino)uracil + L-3,4-Dihydroxybutan-2-one 4-phosphate => 6,7-Dimethyl-8-(D-ribityl)lumazine. 5-Amino-6-(1-D-ribitylamino)uracil + L-3,4-Dihydroxybutan-2-one 4-phosphate <=> 6,7-Dimethyl-8-(D-ribityl)lumazine + 2 H2O + Orthophosphate (R04457, EC 2.5.1.78). Catalysed by 6,7-dimethyl-8-ribityllumazine synthase: FE840_011175.
7. 6,7-Dimethyl-8-(D-ribityl)lumazine => Riboflavin. 2 6,7-Dimethyl-8-(D-ribityl)lumazine <=> Riboflavin + 5-Amino-6-(1-D-ribitylamino)uracil (R00066, EC 2.5.1.9). Catalysed by riboflavin synthase: FE840_000915.
8. Riboflavin => FMN. ATP + Riboflavin <=> ADP + FMN (R00549, EC 2.7.1.26). Catalysed by riboflavin kinase / FMN adenylyltransferase: FE840_008160.
9. FMN => FAD. ATP + FMN <=> Diphosphate + FAD (R00161, EC 2.7.7.2). Catalysed by riboflavin kinase / FMN adenylyltransferase: FE840_008160.

Further reactions:
* Reduced FMN => Dimethylbenzimidazole. Reduced FMN + Oxygen <=> Dimethylbenzimidazole + D-Erythrose 4-phosphate + H2O (R09083, EC 1.13.11.79). Catalysed by 5,6-dimethylbenzimidazole synthase: bluB (FE840_014880).
